Organism: Lactuca sativa
Source: MapMan bin assignment (PLAZA 5.0)

Genes assigned to this bin (2):
- Lsat_1_v5_gn_2_70500
- Lsat_1_v5_gn_5_44641

MapMan bin: Carbohydrate metabolism > plastidial glycolysis > ATP-dependent phosphofructokinase
Identifier: 3.12.1
Parent bin: Carbohydrate metabolism > plastidial glycolysis
